UMP biosynthesis via salvage pathway in Polyangium fumosum

Class: Pyrimidine metabolism. Proteins placed by automatic annotation (unreviewed entries).

Sub-pathway: UMP from uridine
Step 1 of 1: uridine/cytidine kinase (EC 2.7.1.48). Genes: E8A74_31065 (A0A4U1J4D1)
  uridine + ATP = UMP + ADP + H(+) [RHEA:16825]
  cytidine + ATP = CMP + ADP + H(+) [RHEA:24674]
